Purine metabolism - Neisseria weaveri
KEGG pathway nwe00230
Organism: Neisseria weaveri (Prokaryotes > Bacteria > Betaproteobacteria > Neisseria)
Derived from the reference map by orthology, which does not show that the pathway is active here.
Class: Metabolism > Nucleotide metabolism

## De novo purine biosynthesis, PRPP + glutamine => IMP (module M00048, complete in this genome)
1) 5-Phospho-alpha-D-ribose 1-diphosphate + L-Glutamine => 5-Phosphoribosylamine. 5-Phosphoribosylamine + Diphosphate + L-Glutamate <=> L-Glutamine + 5-Phospho-alpha-D-ribose 1-diphosphate + H2O (R01072, EC 2.4.2.14). Catalysed by amidophosphoribosyltransferase: purF (SAMEA3174300_0407).
2) 5-Phosphoribosylamine => 5'-Phosphoribosylglycinamide. ATP + 5-Phosphoribosylamine + Glycine <=> ADP + Orthophosphate + 5'-Phosphoribosylglycinamide (R04144, EC 6.3.4.13). Catalysed by phosphoribosylamine---glycine ligase: purD (SAMEA3174300_1754).
3) 5'-Phosphoribosylglycinamide => 5'-Phosphoribosyl-N-formylglycinamide. 10-Formyltetrahydrofolate + 5'-Phosphoribosylglycinamide <=> Tetrahydrofolate + 5'-Phosphoribosyl-N-formylglycinamide (R04325, EC 2.1.2.2). Catalysed by phosphoribosylglycinamide formyltransferase 1: purN (SAMEA3174300_1058).
4) 5'-Phosphoribosyl-N-formylglycinamide => 2-(Formamido)-N1-(5'-phosphoribosyl)acetamidine. ATP + 5'-Phosphoribosyl-N-formylglycinamide + L-Glutamine + H2O <=> ADP + Orthophosphate + 2-(Formamido)-N1-(5'-phosphoribosyl)acetamidine + L-Glutamate (R04463, EC 6.3.5.3). Catalysed by phosphoribosylformylglycinamidine synthase: purL (SAMEA3174300_0642).
5) 2-(Formamido)-N1-(5'-phosphoribosyl)acetamidine => Aminoimidazole ribotide. ATP + 2-(Formamido)-N1-(5'-phosphoribosyl)acetamidine <=> ADP + Orthophosphate + Aminoimidazole ribotide (R04208, EC 6.3.3.1). Catalysed by phosphoribosylformylglycinamidine cyclo-ligase: purM (SAMEA3174300_0315).
6) Aminoimidazole ribotide => 5-Carboxyamino-1-(5-phospho-D-ribosyl)imidazole. ATP + Aminoimidazole ribotide + HCO3- <=> ADP + Orthophosphate + 5-Carboxyamino-1-(5-phospho-D-ribosyl)imidazole (R07404, EC 6.3.4.18). Catalysed by 5-(carboxyamino)imidazole ribonucleotide synthase: purK (SAMEA3174300_0940).
7) 5-Carboxyamino-1-(5-phospho-D-ribosyl)imidazole <=> 1-(5-Phospho-D-ribosyl)-5-amino-4-imidazolecarboxylate (R07405, EC 5.4.99.18). Catalysed by 5-(carboxyamino)imidazole ribonucleotide mutase: purE (SAMEA3174300_1008).
8) 1-(5-Phospho-D-ribosyl)-5-amino-4-imidazolecarboxylate <=> 1-(5'-Phosphoribosyl)-5-amino-4-(N-succinocarboxamide)-imidazole. ATP + 1-(5-Phospho-D-ribosyl)-5-amino-4-imidazolecarboxylate + L-Aspartate <=> ADP + Orthophosphate + 1-(5'-Phosphoribosyl)-5-amino-4-(N-succinocarboxamide)-imidazole (R04591, EC 6.3.2.6). Catalysed by phosphoribosylaminoimidazole-succinocarboxamide synthase: purC (SAMEA3174300_0240).
9) 1-(5'-Phosphoribosyl)-5-amino-4-(N-succinocarboxamide)-imidazole <=> 1-(5'-Phosphoribosyl)-5-amino-4-imidazolecarboxamide. 1-(5'-Phosphoribosyl)-5-amino-4-(N-succinocarboxamide)-imidazole <=> Fumarate + 1-(5'-Phosphoribosyl)-5-amino-4-imidazolecarboxamide (R04559, EC 4.3.2.2). Catalysed by adenylosuccinate lyase: purB (SAMEA3174300_1829).
10) 1-(5'-Phosphoribosyl)-5-amino-4-imidazolecarboxamide => 1-(5'-Phosphoribosyl)-5-formamido-4-imidazolecarboxamide. 10-Formyltetrahydrofolate + 1-(5'-Phosphoribosyl)-5-amino-4-imidazolecarboxamide <=> Tetrahydrofolate + 1-(5'-Phosphoribosyl)-5-formamido-4-imidazolecarboxamide (R04560, EC 2.1.2.3). Catalysed by phosphoribosylaminoimidazolecarboxamide formyltransferase / IMP cyclohydrolase: purH (SAMEA3174300_1569).
11) 1-(5'-Phosphoribosyl)-5-formamido-4-imidazolecarboxamide <=> IMP. IMP + H2O <=> 1-(5'-Phosphoribosyl)-5-formamido-4-imidazolecarboxamide (R01127, EC 3.5.4.10). Catalysed by phosphoribosylaminoimidazolecarboxamide formyltransferase / IMP cyclohydrolase: purH.

## Guanine ribonucleotide biosynthesis, IMP => GDP,GTP (module M00050, complete in this genome)
1) IMP => Xanthosine 5'-phosphate. IMP + NAD+ + H2O <=> Xanthosine 5'-phosphate + NADH + H+ (R01130, EC 1.1.1.205). Catalysed by IMP dehydrogenase: guaB (SAMEA3174300_1025).
2) Xanthosine 5'-phosphate => GMP. ATP + Xanthosine 5'-phosphate + Ammonia <=> AMP + Diphosphate + GMP (R01230, EC 6.3.5.2). Catalysed by GMP synthase (glutamine-hydrolysing): guaA (SAMEA3174300_0499). Alternatively: ATP + Xanthosine 5'-phosphate + L-Glutamine + H2O <=> AMP + Diphosphate + GMP + L-Glutamate (R01231, EC 6.3.5.2). Catalysed by GMP synthase (glutamine-hydrolysing): guaA.
3) GMP <=> GDP. ATP + GMP <=> ADP + GDP (R00332, EC 2.7.4.8). Catalysed by guanylate kinase: gmk (SAMEA3174300_0253).
4) GDP <=> GTP. ATP + GDP <=> ADP + GTP (R00330, EC 2.7.4.6). Catalysed by nucleoside-diphosphate kinase: ndk (SAMEA3174300_0364).

## Adenine ribonucleotide biosynthesis, IMP => ADP,ATP (module M00049, complete in this genome)
1) IMP => N6-(1,2-Dicarboxyethyl)-AMP. GTP + IMP + L-Aspartate <=> GDP + Orthophosphate + N6-(1,2-Dicarboxyethyl)-AMP (R01135, EC 6.3.4.4). Catalysed by adenylosuccinate synthase: purA (SAMEA3174300_0589).
2) N6-(1,2-Dicarboxyethyl)-AMP => AMP. N6-(1,2-Dicarboxyethyl)-AMP <=> Fumarate + AMP (R01083, EC 4.3.2.2). Catalysed by adenylosuccinate lyase: purB.
3) AMP <=> ADP. ATP + AMP <=> 2 ADP (R00127, EC 2.7.4.3). Catalysed by adenylate kinase: adk (SAMEA3174300_1264).
4) ADP <=> ATP. ATP + NDP <=> ADP + Nucleoside triphosphate (R00331, EC 2.7.4.6). Catalysed by nucleoside-diphosphate kinase: ndk.

## Deoxyribonucleotide biosynthesis, ADP/GDP/CDP/UDP => dATP/dGTP/dCTP/dUTP (module M00053, complete in this genome)
1) ADP => dADP. dADP + Thioredoxin disulfide + H2O <=> Thioredoxin + ADP (R02017, EC 1.17.4.1). Catalysed by ribonucleoside-diphosphate reductase alpha chain: nrdA (SAMEA3174300_0601); ribonucleoside-diphosphate reductase beta chain: nrdB (SAMEA3174300_0603).
2) dADP <=> dATP. ATP + dADP <=> ADP + dATP (R01137, EC 2.7.4.6). Catalysed by nucleoside-diphosphate kinase: ndk.
3) New starting compound: GDP => dGDP. dGDP + Thioredoxin disulfide + H2O <=> GDP + Thioredoxin (R02019, EC 1.17.4.1). Catalysed by ribonucleoside-diphosphate reductase alpha chain: nrdA; ribonucleoside-diphosphate reductase beta chain: nrdB.
4) dGDP <=> dGTP. ATP + dGDP <=> ADP + dGTP (R01857, EC 2.7.4.6). Catalysed by nucleoside-diphosphate kinase: ndk.
5) New starting compound: CDP => dCDP. dCDP + Thioredoxin disulfide + H2O <=> Thioredoxin + CDP (R02024, EC 1.17.4.1). Catalysed by ribonucleoside-diphosphate reductase alpha chain: nrdA; ribonucleoside-diphosphate reductase beta chain: nrdB.
6) dCDP => dCTP. ATP + dCDP <=> ADP + dCTP (R02326, EC 2.7.4.6). Catalysed by nucleoside-diphosphate kinase: ndk.
7) New starting compound: UDP => dUDP. dUDP + Thioredoxin disulfide + H2O <=> Thioredoxin + UDP (R02018, EC 1.17.4.1). Catalysed by ribonucleoside-diphosphate reductase alpha chain: nrdA; ribonucleoside-diphosphate reductase beta chain: nrdB.
8) dUDP => dUTP. ATP + dUDP <=> ADP + dUTP (R02331, EC 2.7.4.6). Catalysed by nucleoside-diphosphate kinase: ndk.

## Adenine ribonucleotide degradation, AMP => Urate (module M00958, partly present)
1) AMP => IMP. Reaction R00181. No gene is listed for this step.
2) IMP => Inosine. IMP + H2O <=> Inosine + Orthophosphate (R01126, EC 3.1.3.5). Catalysed by 5'/3'-nucleotidase: surE (SAMEA3174300_0328).
3) From the substrate of step 1: AMP => Adenosine. AMP + H2O <=> Adenosine + Orthophosphate (R00183, EC 3.1.3.5). Catalysed by 5'/3'-nucleotidase: surE.
4) Adenosine => Inosine. Adenosine + H2O <=> Inosine + Ammonia (R01560, EC 3.5.4.4). Catalysed by purine-nucleoside/S-methyl-5'-thioadenosine phosphorylase / adenosine deaminase: yfiH (SAMEA3174300_0231).
5) Inosine <=> Hypoxanthine. Inosine + Orthophosphate <=> Hypoxanthine + alpha-D-Ribose 1-phosphate (R01863, EC 2.4.2.1). Catalysed by purine-nucleoside/S-methyl-5'-thioadenosine phosphorylase / adenosine deaminase: yfiH.
6) Hypoxanthine => Xanthine. Reaction R01768 or R01769. No gene is listed for this step.
7) Xanthine => Urate. Reaction R02103 or R02107. No gene is listed for this step.

## Guanine ribonucleotide degradation, GMP => Urate (module M00959, partly present)
1) GMP => Guanosine. GMP + H2O <=> Guanosine + Orthophosphate (R01227, EC 3.1.3.5). Catalysed by 5'/3'-nucleotidase: surE.
2) Guanosine <=> Guanine. Guanosine + Orthophosphate <=> Guanine + alpha-D-Ribose 1-phosphate (R02147, EC 2.4.2.1). Catalysed by purine-nucleoside/S-methyl-5'-thioadenosine phosphorylase / adenosine deaminase: yfiH.
3) Guanine => Xanthine. Reaction R01676. No gene is listed for this step.
4) Xanthine => Urate. Reaction R02103 or R02107. No gene is listed for this step.

## Further reactions
  D-Ribose 5-phosphate => 5-Phospho-alpha-D-ribose 1-diphosphate. ATP + D-Ribose 5-phosphate <=> AMP + 5-Phospho-alpha-D-ribose 1-diphosphate (R01049, EC 2.7.6.1). Catalysed by ribose-phosphate pyrophosphokinase: prs (SAMEA3174300_0293).
  1-(5'-Phosphoribosyl)-5-amino-4-imidazolecarboxamide <=> 5-Amino-4-imidazolecarboxyamide. 1-(5'-Phosphoribosyl)-5-amino-4-imidazolecarboxamide + Diphosphate <=> 5-Amino-4-imidazolecarboxyamide + 5-Phospho-alpha-D-ribose 1-diphosphate (R04378, EC 2.4.2.7). Catalysed by adenine phosphoribosyltransferase: apt (SAMEA3174300_0254).
  Hypoxanthine => IMP. IMP + Diphosphate <=> Hypoxanthine + 5-Phospho-alpha-D-ribose 1-diphosphate (R01132, EC 2.4.2.8). Catalysed by hypoxanthine phosphoribosyltransferase: hpt (SAMEA3174300_1404).
  dAMP <=> dADP. ATP + dAMP <=> ADP + dADP (R01547, EC 2.7.4.3). Catalysed by adenylate kinase: adk.
  dAMP <=> Deoxyadenosine. dAMP + H2O <=> Deoxyadenosine + Orthophosphate (R02088, EC 3.1.3.5). Catalysed by 5'/3'-nucleotidase: surE.
  AMP <=> Adenine. AMP + Diphosphate <=> Adenine + 5-Phospho-alpha-D-ribose 1-diphosphate (R00190, EC 2.4.2.7). Catalysed by adenine phosphoribosyltransferase: apt.
  Adenosine <=> Adenine. Adenosine + Orthophosphate <=> Adenine + alpha-D-Ribose 1-phosphate (R01561, EC 2.4.2.1). Catalysed by purine-nucleoside/S-methyl-5'-thioadenosine phosphorylase / adenosine deaminase: yfiH.
  Xanthine => Xanthosine 5'-phosphate. Xanthosine 5'-phosphate + Diphosphate <=> Xanthine + 5-Phospho-alpha-D-ribose 1-diphosphate (R02142, EC 2.4.2.8). Catalysed by hypoxanthine phosphoribosyltransferase: hpt.
  Xanthosine 5'-phosphate => Xanthosine. Xanthosine 5'-phosphate + H2O <=> Xanthosine + Orthophosphate (R02719, EC 3.1.3.5). Catalysed by 5'/3'-nucleotidase: surE.
  P1,P4-Bis(5'-adenosyl)tetraphosphate => ADP. P1,P4-Bis(5'-adenosyl)tetraphosphate + H2O <=> 2 ADP (R00125, EC 3.6.1.41). Catalysed by bis(5'-nucleosyl)-tetraphosphatase (symmetrical): apaH_1 (SAMEA3174300_1220).
  ATP => 3',5'-Cyclic AMP. ATP <=> 3',5'-Cyclic AMP + Diphosphate (R00089, EC 4.6.1.1). Catalysed by adenylate cyclase: SAMEA3174300_1788.
  Guanine => GMP. GMP + Diphosphate <=> Guanine + 5-Phospho-alpha-D-ribose 1-diphosphate (R01229, EC 2.4.2.8). Catalysed by hypoxanthine phosphoribosyltransferase: hpt.
  dGTP => dGMP. dGTP + H2O <=> dGMP + Diphosphate (R01855, EC 3.6.1.-). Catalysed by XTP/dITP diphosphohydrolase: SAMEA3174300_1216.
  dGMP <=> Deoxyguanosine. dGMP + H2O <=> Deoxyguanosine + Orthophosphate (R01968, EC 3.1.3.5). Catalysed by 5'/3'-nucleotidase: surE.
  dGMP <=> dGDP. ATP + dGMP <=> ADP + dGDP (R02090, EC 2.7.4.8). Catalysed by guanylate kinase: gmk.
  N6-Succino-2-amino-2'-deoxyadenylate => dZMP. N6-Succino-2-amino-2'-deoxyadenylate <=> dZMP + Fumarate (R12851, EC 4.3.2.2). Catalysed by adenylosuccinate lyase: purB.
  dZMP => dZDP. dZMP + ATP <=> dZDP + ADP (R12852, EC 2.7.4.8). Catalysed by guanylate kinase: gmk.
  dZDP => dZTP. dZDP + ATP <=> dZTP + ADP (R12853, EC 2.7.4.6). Catalysed by nucleoside-diphosphate kinase: ndk.
  dGTP => Deoxyguanosine. dGTP + H2O <=> Deoxyguanosine + Triphosphate (R01856, EC 3.1.5.1). Catalysed by dGTPase: dgt (SAMEA3174300_0424).
  GTP => Guanosine 3'-diphosphate 5'-triphosphate. ATP + GTP <=> AMP + Guanosine 3'-diphosphate 5'-triphosphate (R00429, EC 2.7.6.5). Catalysed by GTP pyrophosphokinase: relA (SAMEA3174300_1120); GTP diphosphokinase / guanosine-3',5'-bis(diphosphate) 3'-diphosphatase: spoT (SAMEA3174300_0251).
  Guanosine 3'-diphosphate 5'-triphosphate <=> Guanosine 3',5'-bis(diphosphate). Guanosine 3'-diphosphate 5'-triphosphate + H2O <=> Guanosine 3',5'-bis(diphosphate) + Orthophosphate (R03409, EC 3.6.1.11, 3.6.1.40). Catalysed by exopolyphosphatase / guanosine-5'-triphosphate,3'-diphosphate pyrophosphatase: ppx (SAMEA3174300_0396).
  Guanosine 3',5'-bis(diphosphate) <=> GDP. Guanosine 3',5'-bis(diphosphate) + H2O <=> GDP + Diphosphate (R00336, EC 3.1.7.2). Catalysed by GTP diphosphokinase / guanosine-3',5'-bis(diphosphate) 3'-diphosphatase: spoT.
  GTP => 3',5'-Cyclic GMP. GTP <=> 3',5'-Cyclic GMP + Diphosphate (R00434, EC 4.6.1.1). Catalysed by adenylate cyclase: SAMEA3174300_1788.
  IDP <=> ITP. ATP + IDP <=> ADP + ITP (R00722, EC 2.7.4.6). Catalysed by nucleoside-diphosphate kinase: ndk.
  ITP => IMP. ITP + H2O <=> IMP + Diphosphate (R00720, EC 3.6.1.66). Catalysed by XTP/dITP diphosphohydrolase: SAMEA3174300_1216.
  ADP-ribose => D-Ribose 5-phosphate. ADP-ribose + H2O <=> AMP + D-Ribose 5-phosphate (R01054, EC 3.6.1.13, 3.6.1.-). Catalysed by ADP-ribose diphosphatase: nudF (SAMEA3174300_0862).
  alpha-D-Ribose 1-phosphate <=> D-Ribose 5-phosphate (R01057, EC 5.4.2.2). Catalysed by phosphomannomutase / phosphoglucomutase: algC (SAMEA3174300_0446).
  XTP => Xanthosine 5'-phosphate. XTP + H2O <=> Xanthosine 5'-phosphate + Diphosphate (R02720, EC 3.6.1.66). Catalysed by XTP/dITP diphosphohydrolase: SAMEA3174300_1216.
  dIDP <=> dITP. ATP + dIDP <=> ADP + dITP (R03530, EC 2.7.4.6). Catalysed by nucleoside-diphosphate kinase: ndk.
  dITP => 2'-Deoxyinosine 5'-phosphate. dITP + H2O <=> 2'-Deoxyinosine 5'-phosphate + Diphosphate (R03531, EC 3.6.1.66). Catalysed by XTP/dITP diphosphohydrolase: SAMEA3174300_1216.
  3'-AMP => Adenosine. 3'-AMP + H2O <=> Adenosine + Orthophosphate (R01562, EC 3.1.3.6). Catalysed by 5'/3'-nucleotidase: surE.
  Guanosine 3'-phosphate => Guanosine. Guanosine 3'-phosphate + H2O <=> Guanosine + Orthophosphate (R02148, EC 3.1.3.6). Catalysed by 5'/3'-nucleotidase: surE.

## Modules complete in this genome
  De novo purine biosynthesis, PRPP + glutamine => IMP (M00048)
  Adenine ribonucleotide biosynthesis, IMP => ADP,ATP (M00049)
  Guanine ribonucleotide biosynthesis, IMP => GDP,GTP (M00050)
  Deoxyribonucleotide biosynthesis, ADP/GDP/CDP/UDP => dATP/dGTP/dCTP/dUTP (M00053)
  PRPP biosynthesis, ribose-5P => PRPP (M00005)
